L-tryptophan biosynthesis in Caldicellulosiruptor kronotskyensis 2002

Class: Amino-acid biosynthesis. Proteins placed by automatic annotation (unreviewed entries).

Sub-pathway: L-tryptophan from chorismate
Step 2 of 5: anthranilate phosphoribosyltransferase (EC 2.4.2.18). Genes: trpD (Calkro_1021, E4SBB0)
  N-(5-phospho-beta-D-ribosyl)anthranilate + diphosphate = 5-phospho-alpha-D-ribose 1-diphosphate + anthranilate [RHEA:11768]
Step 3 of 5: phosphoribosylanthranilate isomerase (EC 5.3.1.24). Genes: trpF (Calkro_1023, E4SBB2)
  N-(5-phospho-beta-D-ribosyl)anthranilate = 1-(2-carboxyphenylamino)-1-deoxy-D-ribulose 5-phosphate [RHEA:21540]
Step 4 of 5: indole-3-glycerol-phosphate synthase (EC 4.1.1.48). Genes: Calkro_1022 (E4SBB1)
  1-(2-carboxyphenylamino)-1-deoxy-D-ribulose 5-phosphate + H(+) = (1S,2R)-1-C-(indol-3-yl)glycerol 3-phosphate + CO2 + H2O [RHEA:23476]
Step 5 of 5: tryptophan synthase (EC 4.2.1.20). Genes: trpB (Calkro_1024, E4SBB3), trpA (Calkro_1025, E4SBB4)
  (1S,2R)-1-C-(indol-3-yl)glycerol 3-phosphate + L-serine = D-glyceraldehyde 3-phosphate + L-tryptophan + H2O [RHEA:10532]
